Tetrahydrofolate biosynthesis in Gluconobacter oxydans 621H

Class: Cofactor biosynthesis. Proteins placed by automatic annotation (unreviewed entries).

Sub-pathway: 2-amino-4-hydroxy-6-hydroxymethyl-7,8-dihydropteridine diphosphate from 7,8-dihydroneopterin triphosphate
Step 3 of 4: dihydroneopterin aldolase (EC 4.1.2.25). Genes: GOX1536 (Q5FQR8)
  7,8-dihydroneopterin = 6-hydroxymethyl-7,8-dihydropterin + glycolaldehyde [RHEA:10540]

Sub-pathway: 7,8-dihydrofolate from 2-amino-4-hydroxy-6-hydroxymethyl-7,8-dihydropteridine diphosphate and 4-aminobenzoate
Step 1 of 2: dihydropteroate synthase (EC 2.5.1.15). Genes: GOX1535 (Q5FQR9)
  (7,8-dihydropterin-6-yl)methyl diphosphate + 4-aminobenzoate = 7,8-dihydropteroate + diphosphate [RHEA:19949]
